Histidine biosynthesis in Vibrio anguillarum M3

Genome GCF_000462975.1 (Gammaproteobacteria); 11 of 11 orthologous groups present.

- PrsA, Phosphoribosylpyrophosphate synthetase (COG0462; EC 2.7.6.1): N175_RS04930 (WP_010320509.1, 314 aa)
- HisG, ATP phosphoribosyltransferase (COG0040; EC 2.4.2.17): N175_RS09265 (WP_026027608.1, 298 aa)
- HisI2, Phosphoribosyl-ATP pyrophosphohydrolase (COG0140; EC 3.6.1.31): N175_RS09230 (WP_013857090.1, 211 aa)
- HisI1, Phosphoribosyl-AMP cyclohydrolase (COG0139; EC 3.5.4.19): N175_RS09230 (WP_013857090.1, 211 aa)
- HisA, Phosphoribosylformimino-5-aminoimidazole carboxamide ribonucleotide (ProFAR) isomerase (COG0106; EC 5.3.1.16): N175_RS09240 (WP_013857092.1, 245 aa)
- HisF, Imidazole glycerol-phosphate, synthase subunit (COG0107; EC 4.3.2.10): N175_RS09235 (WP_020977767.1, 257 aa)
- HisH, Imidazole glycerol-phosphate synthase, glutamine amidotransferase subunit (COG0118; EC 4.3.2.10): N175_RS09245 (WP_013857093.1, 220 aa)
- HisB2, Imidazole glycerol-phosphate dehydratase (COG0131; EC 4.2.1.19): N175_RS09250 (WP_013857094.1, 357 aa)
- HisB1/GmhB, Histidinol phosphatase, HAD superfamily (COG0241; EC 3.1.3.15): N175_RS09250 (WP_013857094.1, 357 aa), N175_RS10745 (WP_013857382.1, 183 aa)
- HIS2, Histidinol phosphatase, PHP family (COG1387; EC 3.1.3.15): N175_RS15345 (WP_013868021.1, 247 aa)
- HisD, Histidinol dehydrogenase (COG0141; EC 1.1.1.23): N175_RS09260 (WP_013857097.1, 432 aa)
